Organism: Lotus japonicus
Source: MapMan bin assignment (PLAZA 5.0)

Genes assigned to this bin (1):
- Lj3g0015173

MapMan bin: Protein translocation > chloroplast > inner envelope TIC translocation system > TIC-20 complex > component Tic56
Identifier: 23.1.3.1.4
Parent bin: Protein translocation > chloroplast > inner envelope TIC translocation system > TIC-20 complex
